Organism: Paenibacillus lycopersici. Proteins placed by automatic annotation (unreviewed entries).

Sub-pathway: D-alanine from L-alanine
Step 1 of 1: alanine racemase (EC 5.1.1.1). Genes: alr (GXP70_25160, A0A6C0G372)
  L-alanine = D-alanine [RHEA:20249]

Pathway: D-alanine biosynthesis (amino-acid biosynthesis) in Paenibacillus lycopersici.
